pyrimidine ribonucleotides interconversion

Organism: Phaseolus vulgaris
Source: CommonbeanCyc enzyme list, placed on PMN pathways by enzyme name (computationally predicted pathway/genome database)

Steps:
1. 2 H2O + UTP => 2 H+ + 2 phosphate + UMP (EC 3.6.1.5; RXN-12199)
   no enzyme is linked to this step in the database
   follows step 5
2. UDP + H2O => phosphate + UMP + H+ (EC 3.6.1.6; RXN-12197)
   no enzyme is linked to this step in the database
   follows step 3
3. ATP + UMP => ADP + UDP (EC 2.7.4.22, 2.7.4.14; RXN-12002)
   enzyme: UMP kinase, encoded by Phvul.011G004800, Phvul.007G105700, Phvul.002G270500, Phvul.007G224400, Phvul.010G040800
   follows step 1
4. H2O + UTP => H+ + phosphate + UDP (EC 3.6.1.15; RXN-12196)
   no enzyme is linked to this step in the database
   follows step 5
5. ATP + UDP => ADP + UTP (EC 2.7.4.6; UDPKIN-RXN)
   no enzyme is linked to this step in the database
   follows step 3
6. ATP + UTP + L-glutamine + H2O => 2 H+ + ADP + phosphate + CTP + L-glutamate (EC 6.3.4.2; CTPSYN-RXN)
   enzyme: CTP synthetase, encoded by Phvul.003G274700, Phvul.005G044500, Phvul.007G216100, Phvul.011G180900
7. H2O + CTP => H+ + phosphate + CDP (EC 3.6.1.15; RXN-12195)
   no enzyme is linked to this step in the database
8. ADP + CTP => ATP + CDP (EC 2.7.4.6; CDPKIN-RXN)
   no enzyme is linked to this step in the database
   follows step 6
9. CDP + H2O => phosphate + CMP + H+ (EC 3.6.1.6; RXN-12198)
   no enzyme is linked to this step in the database
   follows step 7, 11
10. 2 H2O + CTP => 2 H+ + 2 phosphate + CMP (EC 3.6.1.5; RXN-12200)
   no enzyme is linked to this step in the database
   follows step 6
11. ATP + CMP <=> ADP + CDP (EC 2.7.4.14, 2.7.4.25; RXN-11832)
   enzyme: CMP kinase, encoded by Phvul.011G004800, Phvul.010G040800
   follows step 9

Genes (9): Phvul.011G004800, Phvul.007G105700, Phvul.002G270500, Phvul.007G224400, Phvul.010G040800, Phvul.003G274700, Phvul.005G044500, Phvul.007G216100, Phvul.011G180900

Identifier: PWY-5687
Synonyms: pyrimidine biosynthesis
Pathway class: Pyrimidine Nucleotide Biosynthesis
Linked pathways: UMP -> UMP biosynthesis I

Summary (from the reference record of this pathway):
General Background Pyrimidine and purine nucleotides represent fundamental compounds central to both primary metabolism and many aspects of secondary plant metabolism. Involved in many cellular processes, pyrimidines are considered of vital importance for growth, development and reproduction [PMID 16669783, 9576794]. The de novo biosynthesis of pyrimidine ribonucleotides gives rise to uridine-5'-phosphate (UMP) from which all other pyrimidines within the cell are derived. Further phosphotransfer and nucleotide modification reactions (illustrated in this pathway) convert the monophosphate to diphosphate and triphosphate nucleotides. UDP is of special importance as it serves as a glycosyl carrier in a plethora of reactions involved in many primary and secondary metabolism pathways. About This Pathway The pyrimidine nucleotide metabolism enclosing phosphotransfer and nucleotide modification routes appears to connect to a network of interacting metabolic pathways involved in growth and development which is not well understood [PMID 15561724]. The first enzyme of the pathway, uridylate kinase, catalyzes the phosphorylation of UMP to form UDP. The enzyme from plants catalyzes both the formation of UDP and CDP from their corresponding monophosphates, and was thus named UMP/CMP kinase [PMID 15604701]. The conserved glycine-rich sequence GGPG(S/A)GK, a hallmark for all eukaryotic monophosphokinases [PMID 17143579], has been found of significant importance for ATP binding and enzyme catalysis [PMID 1303803]. The next enzyme in the pathway, nucleoside diphosphate kinase (NDK), catalyzes a reaction in which the terminal phosphate of a nucleoside-triphosphate is transferred to a nucleoside-diphosphate - in this case, the transfer of a phosphate from ATP to UDP, forming UTP. The enzyme has a broad substrate specificity, and is involved in the biosynthesis of several nucleoside-triphosphates, including formation of CTP from CDP. In Arabidopsis thaliana the enzyme is encoded by a small gene family and has been demonstrated to mediate polar auxin transport in plants [PMID 15927941] and interact with other proteins conferring stress tolerance [PMID 12506203]. Interconversion between thymidine and cytidine nucleosides is made possible by the glutamine (or ammonia)-dependnet enzyme CTP synthetase.
